Lipoprotein biosynthesis (diacylglyceryl transfer) in Vibrio qinghaiensis

Class: Protein modification. Proteins placed by automatic annotation (unreviewed entries).

Member: phosphatidylglycerol--prolipoprotein diacylglyceryl transferase (EC 2.5.1.145). Genes: lgt (CCZ37_02965, A0A223MVK8)
  L-cysteinyl-[prolipoprotein] + a 1,2-diacyl-sn-glycero-3-phospho-(1'-sn-glycerol) = an S-1,2-diacyl-sn-glyceryl-L-cysteinyl-[prolipoprotein] + sn-glycerol 1-phosphate + H(+) [RHEA:56712]
